Molybdopterin biosynthesis in Danionella cerebrum

Class: Cofactor biosynthesis. Proteins placed by automatic annotation (unreviewed entries).

Member: molybdopterin synthase (EC 2.8.1.12). Genes: MOCS2 (DNTS_029851, A0A553RMI4)
  2 [molybdopterin-synthase sulfur-carrier protein]-C-terminal-Gly-aminoethanethioate + cyclic pyranopterin phosphate + H2O = molybdopterin + 2 [molybdopterin-synthase sulfur-carrier protein]-C-terminal Gly-Gly + 2 H(+) [RHEA:26333]
Member: molybdopterin molybdotransferase (EC 2.10.1.1); molybdopterin adenylyltransferase (EC 2.7.7.75). Genes: DNTS_035048 (A0A553MRN0), DNTS_014396 (A0A553NRE7)
  adenylyl-molybdopterin + molybdate = Mo-molybdopterin + AMP + H(+) [RHEA:35047]
  molybdopterin + ATP + H(+) = adenylyl-molybdopterin + diphosphate [RHEA:31331]
Member: molybdopterin-synthase adenylyltransferase (EC 2.7.7.80); molybdopterin synthase sulfurtransferase (EC 2.8.1.11). Genes: MOCS3 (DNTS_024900, A0A553QS99)
  [molybdopterin-synthase sulfur-carrier protein]-C-terminal Gly-Gly + ATP + H(+) = [molybdopterin-synthase sulfur-carrier protein]-C-terminal Gly-Gly-AMP + diphosphate [RHEA:43616]
  [molybdopterin-synthase sulfur-carrier protein]-C-terminal Gly-Gly-AMP + S-sulfanyl-L-cysteinyl-[cysteine desulfurase] + AH2 = [molybdopterin-synthase sulfur-carrier protein]-C-terminal-Gly-aminoethanethioate + L-cysteinyl-[cysteine desulfurase] + A + AMP + 2 H(+) [RHEA:48612]
Member: cyclic pyranopterin monophosphate synthase (EC 4.6.1.17); GTP 3',8-cyclase (EC 4.1.99.22). Genes: DNTS_013454 (A0A553MQ41)
  (8S)-3',8-cyclo-7,8-dihydroguanosine 5'-triphosphate = cyclic pyranopterin phosphate + diphosphate [RHEA:49580]
  GTP + AH2 + S-adenosyl-L-methionine = (8S)-3',8-cyclo-7,8-dihydroguanosine 5'-triphosphate + 5'-deoxyadenosine + L-methionine + A + H(+) [RHEA:49576]
Other members. Genes: DNTS_014396 (A0A553NRE4), DNTS_009351 (A0A553QK79), DNTS_022899 (A0A553QNG7)
